Organism: Rattus norvegicus (translated from human by orthology)

Regulation collected from pathway and interaction resources:
- A6IGU9 activates [this gene product] [BioGRID, CellCall, CellTalkDB, DIP, DOMINO, Fantom5, Guide2Pharma, HINT, HPMR, HPRD, InnateDB, IntAct, Lit-BM-17, Ramilowski2015, SIGNOR, SPIKE, STRING, UniProt, Wang, connectomeDB2020, iTALK; PMID 5898511035029, 10875937, 11035029, 18675809, 18599299, 20462497, 29608910, 12513909, 11035, 58985, 15120653, 12941475]
- A6IC09 activates [this gene product] [CellCall, CellTalkDB, Fantom5, Guide2Pharma, HPMR, Ramilowski2015, SIGNOR, SignaLink3, UniProt, Wang, connectomeDB2020, iTALK; PMID 12974481, 11163236, 17208301, 23331499]
- Il24 (Interleukin-24) activates [this gene product] [CellCall, CellTalkDB, Fantom5, Guide2Pharma, HINT, HPMR, Ramilowski2015, SignaLink3, UniProt, Wang, connectomeDB2020, iTALK; PMID 12974481, 30111632, 17208301, 23331499]
- Fbxw12 inhibits [this gene product] [SIGNOR; PMID 26171402]
- Signalling regulators without a cited paper, each inhibits [this gene product]: A0A8I6A963, A6H9E6, A6HL40, A6K4I9, Cbl, Cblb, Cblc, Ptpn6, Socs2 [Wang]
- Binding partners, no direction known: Il10rb [HPMR, Wang; PMID 11035029]; Il20rb [HINT, HPMR, InnateDB; PMID 22802649, 30111632, 15040579, 11706020]

Target: Il22ra1
Identifier: A0A8I6A0L8